Organism: Burkholderia cenocepacia J2315. Proteins placed by automatic annotation (unreviewed entries).

Sub-pathway: L-cysteine from L-serine
Step 2 of 2: cysteine synthase (EC 2.5.1.47). Genes: cysM (BCAL2942, B4EB32)
  O-acetyl-L-serine + hydrogen sulfide = L-cysteine + acetate [RHEA:14829]

Pathway: L-cysteine biosynthesis (amino-acid biosynthesis) in Burkholderia cenocepacia J2315.
